MapMan bin: Protein biosynthesis > translation elongation > eEF1 aminoacyl-tRNA binding factor activity > eEF1B eEF1A-GDP-recycling complex
Species: Setaria italica
Database: MapMan bin assignment (PLAZA 5.0)
Identifier: 17.5.1.2
Parent bin: Protein biosynthesis > translation elongation > eEF1 aminoacyl-tRNA binding factor activity
Child terms with annotated genes: Protein biosynthesis > translation elongation > eEF1 aminoacyl-tRNA binding factor activity > eEF1B eEF1A-GDP-recycling complex > component eEF1B-beta/-delta (3); Protein biosynthesis > translation elongation > eEF1 aminoacyl-tRNA binding factor activity > eEF1B eEF1A-GDP-recycling complex > component eEF1B-gamma (3)

Protein biosynthesis > translation elongation > eEF1 aminoacyl-tRNA binding factor activity > eEF1B eEF1A-GDP-recycling complex > component eEF1B-beta/-delta (3):
Seita.2G421400, Seita.2G386600, Seita.9G369700

Protein biosynthesis > translation elongation > eEF1 aminoacyl-tRNA binding factor activity > eEF1B eEF1A-GDP-recycling complex > component eEF1B-gamma (3):
Seita.1G034300 Seita.4G234900 Seita.4G235000
